Pentose phosphate pathway in Paradevosia tibetensis

Class: Carbohydrate degradation. Proteins placed by automatic annotation (unreviewed entries).

Sub-pathway: D-ribose 5-phosphate from D-ribulose 5-phosphate (non-oxidative stage)
Step 1 of 1: ribose-5-phosphate isomerase (EC 5.3.1.6). Genes: rpiA (FNA67_06855, A0A5B9DL72)
  aldehydo-D-ribose 5-phosphate = D-ribulose 5-phosphate [RHEA:14657]

Sub-pathway: D-glyceraldehyde 3-phosphate and beta-D-fructose 6-phosphate from D-ribose 5-phosphate and D-xylulose 5-phosphate (non-oxidative stage)
Step 2 of 3: transaldolase (EC 2.2.1.2). Genes: fsa (FNA67_04550, A0A5B9DK15)
  D-sedoheptulose 7-phosphate + D-glyceraldehyde 3-phosphate = D-erythrose 4-phosphate + beta-D-fructose 6-phosphate [RHEA:17053]

Sub-pathway: D-ribulose 5-phosphate from D-glucose 6-phosphate (oxidative stage)
Step 1 of 3: glucose-6-phosphate dehydrogenase (NADP(+)) (EC 1.1.1.49); glucose-6-phosphate dehydrogenase [NAD(P)(+)] (EC 1.1.1.363). Genes: zwf (FNA67_00715, A0A5B9DHM3)
  D-glucose 6-phosphate + NADP(+) = 6-phospho-D-glucono-1,5-lactone + NADPH + H(+) [RHEA:15841]
Step 2 of 3: 6-phosphogluconolactonase (EC 3.1.1.31). Genes: pgl (FNA67_00710, A0A5B9DHL7)
  6-phospho-D-glucono-1,5-lactone + H2O = 6-phospho-D-gluconate + H(+) [RHEA:12556]
Step 3 of 3: phosphogluconate dehydrogenase (NADP(+)-dependent, decarboxylating) (EC 1.1.1.44). Genes: gndA (FNA67_13715, A0A5B9DRT7)
  6-phospho-D-gluconate + NADP(+) = D-ribulose 5-phosphate + CO2 + NADPH [RHEA:10116]
